A KEGG organism pathway
Organism: Nocardioides okcheonensis (Prokaryotes > Bacteria > Actinomycetota > Nocardioides)
Derived from the reference map by orthology, which does not show that the pathway is active here.

[Reaction sequence 1]
(1) 5-Phospho-alpha-D-ribose 1-diphosphate <=> 1-(5-Phospho-D-ribosyl)-ATP. 1-(5-Phospho-D-ribosyl)-ATP + Diphosphate <=> ATP + 5-Phospho-alpha-D-ribose 1-diphosphate (R01071, EC 2.4.2.17). Catalysed by ATP phosphoribosyltransferase: hisG (LN652_03475).
(2) 1-(5-Phospho-D-ribosyl)-ATP => Phosphoribosyl-AMP. 1-(5-Phospho-D-ribosyl)-ATP + H2O <=> Phosphoribosyl-AMP + Diphosphate (R04035, EC 3.6.1.31). Catalysed by phosphoribosyl-ATP pyrophosphohydrolase: LN652_03480.
(3) Phosphoribosyl-AMP => 5-(5-Phospho-D-ribosylaminoformimino)-1-(5-phosphoribosyl)-imidazole-4-carboxamide. Phosphoribosyl-AMP + H2O <=> 5-(5-Phospho-D-ribosylaminoformimino)-1-(5-phosphoribosyl)-imidazole-4-carboxamide (R04037, EC 3.5.4.19). Catalysed by phosphoribosyl-AMP cyclohydrolase: hisI (LN652_01015).
(4) 5-(5-Phospho-D-ribosylaminoformimino)-1-(5-phosphoribosyl)-imidazole-4-carboxamide <=> N-(5'-Phospho-D-1'-ribulosylformimino)-5-amino-1-(5''-phospho-D-ribosyl)-4-imidazolecarboxamide (R04640, EC 5.3.1.16). Catalysed by phosphoribosyl isomerase A: priA (LN652_04710).
(5) N-(5'-Phospho-D-1'-ribulosylformimino)-5-amino-1-(5''-phospho-D-ribosyl)-4-imidazolecarboxamide => D-erythro-1-(Imidazol-4-yl)glycerol 3-phosphate. N-(5'-Phospho-D-1'-ribulosylformimino)-5-amino-1-(5''-phospho-D-ribosyl)-4-imidazolecarboxamide + L-Glutamine <=> D-erythro-1-(Imidazol-4-yl)glycerol 3-phosphate + 1-(5'-Phosphoribosyl)-5-amino-4-imidazolecarboxamide + L-Glutamate (R04558, EC 4.3.2.10). Catalysed by imidazole glycerol-phosphate synthase subunit HisF: hisF (LN652_04700); imidazole glycerol-phosphate synthase subunit HisH: hisH (LN652_04735).
(6) D-erythro-1-(Imidazol-4-yl)glycerol 3-phosphate => 3-(Imidazol-4-yl)-2-oxopropyl phosphate. D-erythro-1-(Imidazol-4-yl)glycerol 3-phosphate <=> 3-(Imidazol-4-yl)-2-oxopropyl phosphate + H2O (R03457, EC 4.2.1.19). Catalysed by imidazoleglycerol-phosphate dehydratase: hisB (LN652_04740).
(7) 3-(Imidazol-4-yl)-2-oxopropyl phosphate <=> L-Histidinol phosphate. L-Histidinol phosphate + 2-Oxoglutarate <=> 3-(Imidazol-4-yl)-2-oxopropyl phosphate + L-Glutamate (R03243, EC 2.6.1.9). Catalysed by histidinol-phosphate aminotransferase: LN652_04745, hisC (LN652_11900).
(8) L-Histidinol phosphate => L-Histidinol. L-Histidinol phosphate + H2O <=> L-Histidinol + Orthophosphate (R03013, EC 3.1.3.15). Catalysed by histidinol-phosphatase: LN652_19755.
(9) L-Histidinol => L-Histidinal. L-Histidinol + NAD+ <=> L-Histidinal + NADH + H+ (R03012, EC 1.1.1.23). Catalysed by histidinol dehydrogenase: hisD (LN652_04750).
(10) L-Histidinal => L-Histidine. L-Histidinal + H2O + NAD+ <=> L-Histidine + NADH + H+ (R01163, EC 1.1.1.23). Catalysed by histidinol dehydrogenase: hisD.

[Reaction sequence 2 (genes listed for only part of it)]
(1) L-Histidine => Urocanate. L-Histidine <=> Urocanate + Ammonia (R01168, EC 4.3.1.3). Catalysed by histidine ammonia-lyase: hutH (LN652_11555).
(2) Urocanate => 4-Imidazolone-5-propanoate. 4-Imidazolone-5-propanoate <=> Urocanate + H2O (R02914, EC 4.2.1.49). Catalysed by urocanate hydratase: hutU (LN652_11550).
(3) 4-Imidazolone-5-propanoate => N-Formimino-L-glutamate. 4-Imidazolone-5-propanoate + H2O <=> N-Formimino-L-glutamate (R02288, EC 3.5.2.7). Catalysed by imidazolonepropionase: hutI (LN652_11435).
(4) N-Formimino-L-glutamate => N-Formyl-L-glutamate. Reaction R02286. No gene is listed for this step.
(5) N-Formyl-L-glutamate => L-Glutamate. Reaction R00525. No gene is listed for this step.

[Further reactions]
Imidazole-4-acetaldehyde => Imidazole-4-acetate. Imidazole-4-acetaldehyde + NAD+ + H2O <=> Imidazole-4-acetate + NADH + H+ (R04065, EC 1.2.1.3). Catalysed by aldehyde dehydrogenase (NAD+): LN652_15580, LN652_18330.

Name of this pathway: Histidine metabolism - Nocardioides okcheonensis
KEGG pathway noq00340
Class: Metabolism > Amino acid metabolism

[Modules complete in this genome]
Histidine biosynthesis, PRPP => histidine (M00026)
